EMBL GEMs Nocardiopsis listeri NBRC 13360: Sulfur metabolism
Organism: Nocardiopsis listeri NBRC 13360
6 reactions and 3 genes.
The model file names no subsystems; reactions are grouped by the subsystem or pathway that their identifiers have in BiGG, VMH, KEGG or MetaCyc, so a group may be only a fragment of its pathway.

reaction | equation | compartment | EC | gene rule | PMID
FMNH2 dependent monooxygenase | Reduced FMN + O2 + Taurine -> Aminoacetaldehyde + FMN + H+ + H2O + Sulfite | cytosol | - | - | -
Aminoacetaldehyde oxidation | Aminoacetaldehyde + H2O + Nicotinamide adenine dinucleotide -> Glycine + 2 H+ + Nicotinamide adenine dinucleotide - reduced | cytosol | - | WP_067604561.1 | -
Sulfite reductase (ferredoxin dependent) | 8 H+ + Sulfite + 3 Ferredoxin (reduced form 4:2) -> 3 H2O + Hydrogen sulfide + 3 Ferredoxin (oxidized form 4:2) | cytosol | - | - | -
MSHAMID | H2O + Bimane conjugated mycothiol (mtb) -> 1D-myo-inositol 2-deoxy-D-glucopyranoside + Acetyl-cystine-bimane | cytosol | - | WP_084392736.1 | -
Mycothiol synthase | Acetyl-CoA + Cys-1D-myo-inositol 2-deoxy-D-glucopyranoside -> Coenzyme A + Mycothiol (reduced) | cytosol | - | WP_067600227.1 | -
Metanesulfonate reductase  NADPH2 | 3 H2O + 3 Nicotinamide adenine dinucleotide phosphate + Methanethiol <-> 4 H+ + Methanesulfonate + 3 Nicotinamide adenine dinucleotide phosphate - reduced | cytosol | 1.8.2.2 | - | -

Genes: WP_067604561.1, WP_084392736.1, WP_067600227.1